Organism: Saccharum spontaneum
Source: MapMan bin assignment (PLAZA 5.0)

Genes assigned to this bin (3):
- Sspon.07G0004610-2B
- Sspon.07G0004610-1A
- Sspon.07G0004610-3C

MapMan bin: Nutrient uptake > sulfur assimilation > sulfate assimilation > Fd-dependent sulfite reductase (SIR)
Identifier: 25.2.1.4
Parent bin: Nutrient uptake > sulfur assimilation > sulfate assimilation
